Organism: Armillaria solidipes. Proteins placed by automatic annotation (unreviewed entries).

Member: glycine hydroxymethyltransferase (EC 2.1.2.1). Genes: ARMSODRAFT_886277 (A0A2H3BFB6), ARMSODRAFT_955340 (A0A2H3BUE8)
  (6R)-5,10-methylene-5,6,7,8-tetrahydrofolate + glycine + H2O = (6S)-5,6,7,8-tetrahydrofolate + L-serine [RHEA:15481]
Member: methylenetetrahydrofolate dehydrogenase (NADP(+)) (EC 1.5.1.5); formate--tetrahydrofolate ligase (EC 6.3.4.3). Genes: ARMSODRAFT_947025 (A0A2H3CS84)
  (6R)-5,10-methylene-5,6,7,8-tetrahydrofolate + NADP(+) = (6R)-5,10-methenyltetrahydrofolate + NADPH [RHEA:22812]
  (6S)-5,6,7,8-tetrahydrofolate + formate + ATP = (6R)-10-formyltetrahydrofolate + ADP + phosphate [RHEA:20221]
Other members. Genes: ARMSODRAFT_1002535 (A0A2H3C294), ARMSODRAFT_947444 (A0A2H3CP22)

Pathway: tetrahydrofolate interconversion (one-carbon metabolism) in Armillaria solidipes.
